Polyol pathway
Mus musculus pathway, WikiPathways WP690
This pathway was inferred from Homo sapiens pathway WP690.gpml (WP690_r117170) with a 100.0% conversion rate.
Classified as: diabetes mellitus; kidney disease pathway; glucose utilization pathway; polyol pathway; glucose oxidation pathway

When glucose is unused, it is metabolized via the polyol pathway. This pathway consists of two main enzymatic steps. First, glucose is reduced to sorbitol by aldose reductase. In this step, NADPH is oxidized to NADP+. The next step is the oxidation of sorbitol to D-fructose by sorbitol dehydrogenase.
Fructose can then be phosphorylated by fructokinase and subsequently be metabolized via dihydroxyacetone phosphate or glyceraldehyde to D-glyceraldehyde 3-phosphate, which can be used as a substrate in the process of glycolysis.
The sorbitol pathway plays a role in diabetic renal complications because aldose reductase metabolizes the excess of glucose to toxic metabolites that induce hyperfiltration and glomerular dysfunction.

Interactions:
- D-Glucose => D-Sorbitol (catalysed by Akr1b3 (Akr1b1))
- D-Glucose -> [Glycolysis] (dashed line)
- D-Sorbitol => 1,5-anhydrosorbitol (dehydration reaction)
- D-Sorbitol => 1,4-anhydrosorbitol (Main reaction; dehydration reaction)
- D-Sorbitol => 1,4,3,6-dianhydrosorbitol (dehydration reaction)
- D-Sorbitol => D-Fructose (catalysed by Sord)
- 1,4-anhydrosorbitol => Isosorbid (dehydration reaction)
- D-Fructose => Fructose 1-phosphate (catalysed by Khk)
- Fructose 1-phosphate => Dihydroxyacetone phosphate
- Fructose 1-phosphate => Glyceraldehyde (catalysed by Aldob)
- Dihydroxyacetone phosphate => D-Glyceraldehyde 3-phosphate
- D-Glyceraldehyde 3-phosphate -> [Glycolysis] (dashed line)
- Glyceraldehyde => D-Glyceraldehyde 3-phosphate

Genes and proteins (4): Khk, Aldob, Akr1b1, Sord

Metabolites: D-Sorbitol, D-Glucose, D-Fructose, Dihydroxyacetone phosphate, Glyceraldehyde, 1,5-anhydrosorbitol, Fructose 1-phosphate, D-Glyceraldehyde 3-phosphate, 1,4-anhydrosorbitol, 1,4,3,6-dianhydrosorbitol, Isosorbid

Linked pathways: Glycolysis
Notes on components:
- 1,4-anhydrosorbitol: Main reaction product
References:
- Dunlop M (2000) Aldose reductase and the role of the polyol pathway in diabetic nephropathy. Kidney Int Suppl. PMID 10997684
- Brownlee M (2001) Biochemistry and molecular cell biology of diabetic complications. Nature. PMID 11742414
- Tolan DR (1995) Molecular basis of hereditary fructose intolerance: mutations and polymorphisms in the human aldolase B gene. Hum Mutat. PMID 8535439